# Exopolysaccharide biosynthesis - Kangiella profundi
KEGG pathway kpd00543
Organism: Kangiella profundi (Prokaryotes > Bacteria > other Gammaproteobacteria > Kangiella)
Genes are placed on KEGG's reference pathway by orthology. The organism may not use every step.
Class: Metabolism > Glycan biosynthesis and metabolism

Genes
  CW740_04280: hypothetical protein [K02851; EC 2.7.8.33, 2.7.8.35]
  CW740_04290: glycosyltransferase [K02852; EC 2.4.1.180]
  pgaC (CW740_05630): poly-beta-1,6 N-acetyl-D-glucosamine synthase [K11936; EC 2.4.1.-]
  CW740_12390: glycosyltransferase family 2 protein [K11936; EC 2.4.1.-]
  pgaD (CW740_05635): poly-beta-1,6-N-acetyl-D-glucosamine biosynthesis protein PgaD [K11937]
  cysE (CW740_07095): serine O-acetyltransferase [K00640; EC 2.3.1.30]
